L-methionine biosynthesis via de novo pathway in Enterocloster lavalensis

Class: Amino-acid biosynthesis. Proteins placed by automatic annotation (unreviewed entries).

Sub-pathway: L-homoserine from L-aspartate
Step 1 of 3: aspartate kinase (EC 2.7.2.4). Genes: SAMN05216313_102349 (A0A1I0C892), SAMN05216313_104220 (A0A1I0DJA2)
  L-aspartate + ATP = 4-phospho-L-aspartate + ADP [RHEA:23776]
Step 3 of 3: homoserine dehydrogenase (EC 1.1.1.3). Genes: SAMN05216313_118113 (A0A1I0HZV2)
  L-homoserine + NADP(+) = L-aspartate 4-semialdehyde + NADPH + H(+) [RHEA:15761]

Sub-pathway: L-methionine from L-homocysteine (MetE route)
Step 1 of 1: 5-methyltetrahydropteroyltriglutamate--homocysteine S-methyltransferase (EC 2.1.1.14). Genes: metE (SAMN05216313_114111, A0A1I0H5X3)
  5-methyltetrahydropteroyltri-L-glutamate + L-homocysteine = tetrahydropteroyltri-L-glutamate + L-methionine [RHEA:21196]

Sub-pathway: L-methionine from L-homocysteine (MetH route)
Step 1 of 1: methionine synthase (EC 2.1.1.13). Genes: SAMN05216313_11041 (A0A1I0FZS8)
  (6S)-5-methyl-5,6,7,8-tetrahydrofolate + L-homocysteine = (6S)-5,6,7,8-tetrahydrofolate + L-methionine [RHEA:11172]

Sub-pathway: O-acetyl-L-homoserine from L-homoserine
Step 1 of 1: homoserine O-acetyltransferase (EC 2.3.1.31). Genes: metAA (SAMN05216313_109129, A0A1I0FQZ3)
  L-homoserine + acetyl-CoA = O-acetyl-L-homoserine + CoA [RHEA:13701]
